MapMan bin: Cell cycle > mitosis and meiosis > meiotic recombination > meiotic double strand break processing > ssDNA endonuclease (COM1/SAE2)
Species: Arabidopsis thaliana
Database: MapMan bin assignment (Mercator4 X4, Ensembl Plants 39)
Identifier: 13.3.6.3.3
Parent bin: Cell cycle > mitosis and meiosis > meiotic recombination > meiotic double strand break processing

Genes assigned to this bin (1):
- GR1
